(R)-pantothenate biosynthesis in Arthrobacter glacialis

Class: Cofactor biosynthesis. Proteins placed by automatic annotation (unreviewed entries).

Sub-pathway: (R)-pantoate from 3-methyl-2-oxobutanoate
Step 1 of 2: 3-methyl-2-oxobutanoate hydroxymethyltransferase (EC 2.1.2.11). Genes: panB (CVS27_13180, A0A2S3ZU90)
  (6R)-5,10-methylene-5,6,7,8-tetrahydrofolate + 3-methyl-2-oxobutanoate + H2O = 2-dehydropantoate + (6S)-5,6,7,8-tetrahydrofolate [RHEA:11824]

Sub-pathway: beta-alanine from L-aspartate
Step 1 of 1: aspartate 1-decarboxylase (EC 4.1.1.11). Genes: panD (CVS27_00210, A0A2S4A0N6)
  L-aspartate + H(+) = beta-alanine + CO2 [RHEA:19497]

Sub-pathway: (R)-pantothenate from (R)-pantoate and beta-alanine
Step 1 of 1: pantoate--beta-alanine ligase (AMP-forming) (EC 6.3.2.1). Genes: panC (CVS27_08320, A0A2S3ZXW2)
  (R)-pantoate + beta-alanine + ATP = (R)-pantothenate + AMP + diphosphate + H(+) [RHEA:10912]
